EMBL GEMs Amycolatopsis halophila YIM 93223: TCA cycle
Organism: Amycolatopsis halophila YIM 93223
4 reactions and 6 genes.
The model file names no subsystems; reactions are grouped by the subsystem or pathway that their identifiers have in BiGG, VMH, KEGG or MetaCyc, so a group may be only a fragment of its pathway.

reaction | equation | compartment | EC | gene rule | PMID
OOR3r: 2-oxoglutarate synthase (rev) | 2-Oxoglutarate + CoA + H+ + Oxidized ferredoxin → CO2 + Succinyl-CoA + Reduced ferredoxin | cytosol | 1.2.7.3 | - | -
PC: Pyruvate carboxylase | ATP + Bicarbonate + Pyruvate → ADP + H+ + Oxaloacetate + Phosphate | cytosol | 6.4.1.1 | WP_034272560.1 or WP_034272727.1 or WP_034273490.1 | -
PDHcr: Pyruvate dehydrogenase (dihydrolipoamide dehydrogenase) reversible | NAD+ + Dihydrolipoamide → H+ + NADH + Lipoamide | cytosol | 1.8.1.4 | WP_034275832.1 or (WP_034271594.1 and WP_034275154.1) | -
AKGDa: Oxoglutarate dehydrogenase (lipoamide) | 2-Oxoglutarate + H+ + Lipoamide ⇌ CO2 + S Succinyldihydrolipoamide | cytosol | 1.2.4.2 | - | -